EMBL GEMs Ramlibacter tataouinensis 5 10: Aromatic Compound degradation
Organism: Ramlibacter tataouinensis 5 10
13 reactions and 11 genes.
The model file names no subsystems; reactions are grouped by the subsystem or pathway that their identifiers have in BiGG, VMH, KEGG or MetaCyc, so a group may be only a fragment of its pathway.

- NAD+ + 3-Hydroxypimelyl-CoA <-> H+ + NADH + 3-Oxopimeloyl-CoA in the cytosol. 3-hydroxypimeloyl-CoA dehydrogenase (EC 1.1.1.35), no gene assigned.
- CoA + 3-Oxopimeloyl-CoA <-> Acetyl-CoA + 5 H+ + Glutaryl-CoA in the cytosol. Oxopimelylcoa:glutarylcoa acyltransferase (EC 2.3.1.16), no gene assigned.
- CoA + 4 H+ + O-Succinylbenzoyl-CoA <-> Succinyl-CoA + Benzoyl-CoA in the cytosol. Benzoylsuccinyl-CoA thiolase, encoded by WP_061500065.1 and WP_061502172.1.
- 6 H+ [periplasm] + Benzoyl-CoA [cytosol] + Ferredoxin (reduced form 4:2) [cytosol] <-> 4 H+ [cytosol] + Cyclohexa-1,5-dienecarbonyl-CoA [cytosol] + Ferredoxin (oxidized form 4:2) [cytosol]. BenzoylCoA reductase (Ech associated, periplasm) 6 protons, no gene assigned.
- H2O + Cyclohexa-1,5-dienecarbonyl-CoA <-> 6-Hydroxycyclohex-1-ene-1-carboxyl-CoA in the cytosol. Cyclohexa-1,5-dienecarbonyl-CoA hydro-lyase (EC 4.2.1.100), encoded by WP_061497077.1.
- NAD+ + 6-Hydroxycyclohex-1-ene-1-carboxyl-CoA <-> 5 H+ + NADH + 6-oxocyclohex-1-ene-1-carboxyl-CoA in the cytosol. 6-hydroxycyclohex-1-ene-1-carbonyl CoA dehydrogenase (EC 1.1.1.368), encoded by WP_061497081.1.
- 4 H+ + Succinyl-CoA + Benzoate <-> Succinate + Benzoyl-CoA in the cytosol. Succinyl:benzoate CoA transferase, no gene assigned.
- H2O + NAD+ + Benzaldehyde -> 2 H+ + NADH + Benzoate in the cytosol. Benzaldehyde dehydrogenase (EC 1.2.1.29), encoded by WP_061498736.1.
- ATP + CoA + 4 H+ + Benzoate -> AMP + Diphosphate + Benzoyl-CoA in the cytosol. Benzoate CoA ligase (EC 6.2.1.25), encoded by WP_061494930.1.
- 3-Hydroxypimelyl-CoA -> 4 H+ + 2 H2O + 6-oxocyclohex-1-ene-1-carboxyl-CoA in the cytosol. 6-oxo-cyclohex-1-ene-carbonyl-CoA hydrolase (EC 3.7.1.21), encoded by WP_061497079.1.
- H2O + NAD+ + 4-Hydroxybenzaldehyde -> 4-Hydroxybenzoate + 2 H+ + NADH in the cytosol. VNDH 2 (EC 1.2.1.64), encoded by WP_061498736.1 or WP_061502820.1.
- 4-Hydroxybenzoate + ATP + CoA -> AMP + Diphosphate + 4 hydroxybenoyl CoA in the cytosol. 4-hydroxybenzoate--coenzyme A ligase (EC 6.2.1.27), encoded by WP_061494930.1.
- 6 H+ + 4 hydroxybenoyl CoA + Ferredoxin (reduced form 4:2) -> H2O + Benzoyl-CoA + Ferredoxin (oxidized form 4:2) in the cytosol. 4-hydroxybenzoylCoA reducatse, encoded by WP_061497122.1 and WP_061497124.1 and WP_061501907.1.